D-alanine biosynthesis in Dictyobacter aurantiacus

Class: Amino-acid biosynthesis. Proteins placed by automatic annotation (unreviewed entries).

Sub-pathway: D-alanine from L-alanine
Step 1 of 1: alanine racemase (EC 5.1.1.1). Genes: murF (KDAU_14270, A0A401ZBK3)
  L-alanine = D-alanine [RHEA:20249]
